Purine nucleoside salvage in Cnuella takakiae

Class: Purine metabolism. Proteins placed by automatic annotation (unreviewed entries).

Other members. Genes: SAMN05444008_106273 (A0A1M5AHX9)
